Organism: Aspergillus thermomutatus. Proteins placed by automatic annotation (unreviewed entries).

Sub-pathway: (S)-3-hydroxy-3-methylglutaryl-CoA from 3-isovaleryl-CoA
Step 2 of 3: methylcrotonoyl-CoA carboxylase (EC 6.4.1.4). Genes: CDV56_105591 (A0A397H8W6), CDV56_108453 (A0A397HE11)
  3-methylbut-2-enoyl-CoA + hydrogencarbonate + ATP = 3-methyl-(2E)-glutaconyl-CoA + ADP + phosphate + H(+) [RHEA:13589]

Pathway: L-leucine degradation (amino-acid degradation) in Aspergillus thermomutatus.
